MapMan bin: RNA processing > RNA 3'-end processing > snRNA maturation > DSP snRNA processing complex > component DSP3/SIEL
Species: Eucalyptus grandis
Database: MapMan bin assignment (PLAZA 5.0)
Identifier: 16.3.2.1.3
Parent bin: RNA processing > RNA 3'-end processing > snRNA maturation > DSP snRNA processing complex

Genes assigned to this bin (1):
- LOC104426347 (protein SIEL)
